# Galactose metabolism - Naasia aerilata
KEGG pathway naei00052
Organism: Naasia aerilata (Prokaryotes > Bacteria > Actinomycetota > Naasia)
Projected from a reference pathway through KEGG orthologs, so not all of it need apply to this organism.
Only part of this genome's gene assignments is listed here.
Class: Metabolism > Carbohydrate metabolism

## Galactose degradation, Leloir pathway, galactose => alpha-D-glucose-1P (module M00632, partly present)
(1) D-Galactose => alpha-D-Galactose. Reaction R10619.
(2) alpha-D-Galactose => alpha-D-Galactose 1-phosphate. ATP + alpha-D-Galactose <=> ADP + alpha-D-Galactose 1-phosphate (R01092, EC 2.7.1.6). Catalysed by galactokinase: galK (GCM126_08260).
(3) alpha-D-Galactose 1-phosphate + UDP-glucose <=> UDP-alpha-D-galactose + D-Glucose 1-phosphate. Reaction R00955.
(4) UDP-alpha-D-galactose <=> UDP-glucose. UDP-glucose <=> UDP-alpha-D-galactose (R00291, EC 5.1.3.2). Catalysed by UDP-glucose 4-epimerase: GCM126_18860.

## Further reactions
  D-Galactose <=> D-Tagatose (R13545, EC 5.3.1.4). Catalysed by L-arabinose isomerase: araA (GCM126_16210).
  alpha-D-Glucose <=> alpha-D-Glucose 6-phosphate. ATP + alpha-D-Glucose <=> ADP + alpha-D-Glucose 6-phosphate (R01786, EC 2.7.1.2). Catalysed by glucokinase: GCM126_08440, GCM126_14750.
  Galactan => D-Galactose. Galactan + H2O <=> D-Galactose + Galactan (R01105, EC 3.2.1.23). Catalysed by beta-galactosidase: GCM126_20470.
  Sucrose => D-Glucose + D-Fructose. Sucrose + H2O <=> D-Fructose + D-Glucose (R00801, EC 3.2.1.10, 3.2.1.20). Catalysed by oligo-1,6-glucosidase: GCM126_31480; alpha-glucosidase: GCM126_27420.
  D-Glucose 1-phosphate <=> UDP-glucose. UTP + D-Glucose 1-phosphate <=> Diphosphate + UDP-glucose (R00289, EC 2.7.7.9). Catalysed by UTP--glucose-1-phosphate uridylyltransferase: GCM126_06880.

## Modules complete in this genome
  UDP-Galf biosynthesis, UDP-Glc => UDP-Galf (M01004)
